Chorismate biosynthesis in Clostridium magnum DSM 2767

Class: Metabolic intermediate biosynthesis. Proteins placed by automatic annotation (unreviewed entries).

Sub-pathway: chorismate from D-erythrose 4-phosphate and phosphoenolpyruvate
Step 1 of 7: 3-deoxy-7-phosphoheptulonate synthase (EC 2.5.1.54). Genes: aroG_1 (CLMAG_24080, A0A162TG27), aroG_2 (CLMAG_24140, A0A162TG78)
  D-erythrose 4-phosphate + phosphoenolpyruvate + H2O = 7-phospho-2-dehydro-3-deoxy-D-arabino-heptonate + phosphate [RHEA:14717]
Step 2 of 7: 3-dehydroquinate synthase (EC 4.2.3.4). Genes: aroB (CLMAG_52770, A0A162R3N2)
  7-phospho-2-dehydro-3-deoxy-D-arabino-heptonate = 3-dehydroquinate + phosphate [RHEA:21968]
Step 3 of 7: 3-dehydroquinate dehydratase (EC 4.2.1.10). Genes: aroD_2 (CLMAG_49420, A0A161WSW8), aroD_1 (CLMAG_39690, A0A161WVS3)
  3-dehydroquinate = 3-dehydroshikimate + H2O [RHEA:21096]
Step 4 of 7: shikimate dehydrogenase (NADP(+)) (EC 1.1.1.25). Genes: aroE_4 (CLMAG_52730, A0A162R3E4)
  shikimate + NADP(+) = 3-dehydroshikimate + NADPH + H(+) [RHEA:17737]
Step 4 of 7: shikimate dehydrogenase (NADP(+)) (EC 1.1.1.25); quinate/shikimate dehydrogenase [NAD(P)(+)] (EC 1.1.1.282); quinate/shikimate dehydrogenase (NAD(+)) (EC 1.1.1.24). Genes: aroE_2 (CLMAG_49390, A0A161WE09), aroE_1 (CLMAG_49310, A0A162RHS4), aroE_3 (CLMAG_49430, A0A162RI06)
  shikimate + NADP(+) = 3-dehydroshikimate + NADPH + H(+) [RHEA:17737]
  L-quinate + NAD(+) = 3-dehydroquinate + NADH + H(+) [RHEA:22364]
  shikimate + NAD(+) = 3-dehydroshikimate + NADH + H(+) [RHEA:17741]
Step 5 of 7: shikimate kinase (EC 2.7.1.71). Genes: aroK_4 (CLMAG_52720, A0A161WRK6), aroK_1 (CLMAG_22570, A0A161WZ90), aroK_2 (CLMAG_23580, A0A162TEI0), aroK_3 (CLMAG_24150, A0A162TG94)
  shikimate + ATP = 3-phosphoshikimate + ADP + H(+) [RHEA:13121]
Step 6 of 7: 3-phosphoshikimate 1-carboxyvinyltransferase (EC 2.5.1.19). Genes: aroA (CLMAG_52760, A0A161YGQ8)
  3-phosphoshikimate + phosphoenolpyruvate = 5-O-(1-carboxyvinyl)-3-phosphoshikimate + phosphate [RHEA:21256]
Step 7 of 7: chorismate synthase (EC 4.2.3.5). Genes: aroC (CLMAG_52750, A0A162R3M0)
  5-O-(1-carboxyvinyl)-3-phosphoshikimate = chorismate + phosphate [RHEA:21020]
